Nicotinate and nicotinamide metabolism - Spirosoma oryzicola
KEGG pathway soq00760
Organism: Spirosoma oryzicola (Prokaryotes > Bacteria > Bacteroidota > Spirosoma)
Derived from the reference map by orthology, which does not show that the pathway is active here.
Class: Metabolism > Metabolism of cofactors and vitamins

## NAD biosynthesis, aspartate => quinolinate => NAD (module M00115, complete in this genome)
(1) L-Aspartate => Iminoaspartate. L-Aspartate + Oxygen <=> Iminoaspartate + Hydrogen peroxide (R00481, EC 1.4.3.16). Catalysed by L-aspartate oxidase: nadB (LQ777_23585).
(2) Iminoaspartate => Quinolinate. Quinolinate + 2 H2O + Orthophosphate <=> Iminoaspartate + Glycerone phosphate (R04292, EC 2.5.1.72). Catalysed by quinolinate synthase: nadA (LQ777_23580).
(3) Quinolinate => Nicotinate D-ribonucleotide. Nicotinate D-ribonucleotide + Diphosphate + CO2 <=> Quinolinate + 5-Phospho-alpha-D-ribose 1-diphosphate (R03348, EC 2.4.2.19). Catalysed by nicotinate-nucleotide pyrophosphorylase (carboxylating): nadC (LQ777_23685).
(4) Nicotinate D-ribonucleotide <=> Deamino-NAD+. ATP + Nicotinate D-ribonucleotide <=> Diphosphate + Deamino-NAD+ (R03005, EC 2.7.7.18). Catalysed by nicotinate-nucleotide adenylyltransferase: LQ777_00230.
(5) Deamino-NAD+ => NAD+. ATP + Deamino-NAD+ + L-Glutamine + H2O <=> AMP + Diphosphate + NAD+ + L-Glutamate (R00257, EC 6.3.5.1). Catalysed by NAD+ synthase (glutamine-hydrolysing): nadE (LQ777_14505).

## Further reactions
Succinate semialdehyde => Succinate. Succinate semialdehyde + NAD+ + H2O <=> Succinate + NADH + H+ (R00713, EC 1.2.1.16). Catalysed by succinate-semialdehyde dehydrogenase / glutarate-semialdehyde dehydrogenase: LQ777_02960.
Succinate semialdehyde => Succinate. Succinate semialdehyde + NADP+ + H2O <=> Succinate + NADPH + H+ (R00714, EC 1.2.1.16, 1.2.1.79). Catalysed by succinate-semialdehyde dehydrogenase / glutarate-semialdehyde dehydrogenase: LQ777_02960.
Nicotinate D-ribonucleotide <=> Nicotinate. Nicotinate D-ribonucleotide + Diphosphate + ADP + Orthophosphate <=> Nicotinate + 5-Phospho-alpha-D-ribose 1-diphosphate + ATP + H2O + H+ (R01724, EC 6.3.4.21). Catalysed by nicotinate phosphoribosyltransferase: LQ777_08750.
Nicotinate D-ribonucleotide => Nicotinate D-ribonucleoside. Nicotinate D-ribonucleotide + H2O <=> Nicotinate D-ribonucleoside + Orthophosphate (R03346, EC 3.1.3.5). Catalysed by 5'-nucleotidase: LQ777_06875; 5'/3'-nucleotidase: surE (LQ777_11770).
Nicotinamide D-ribonucleotide <=> NAD+. ATP + Nicotinamide D-ribonucleotide <=> Diphosphate + NAD+ (R00137, EC 2.7.7.18). Catalysed by nicotinate-nucleotide adenylyltransferase: LQ777_00230.
NAD+ => NADP+. ATP + NAD+ <=> ADP + NADP+ (R00104, EC 2.7.1.23). Catalysed by NAD+ kinase: LQ777_14420.
NAD+ => Nicotinamide. NAD+ + Histone N6-acetyl-L-lysine + H2O <=> Nicotinamide + Histone-L-lysine + O-Acetyl-ADP-ribose + H+ (R10633, EC 2.3.1.286). Catalysed by NAD-dependent protein deacetylase/lipoamidase: LQ777_18635.
NAD+ => Nicotinamide. NAD+ + Protein N6-acetyl-L-lysine + H2O <=> Nicotinamide + Protein lysine + O-Acetyl-ADP-ribose + H+ (R10634, EC 2.3.1.286). Catalysed by NAD-dependent protein deacetylase/lipoamidase: LQ777_18635.
Nicotinamide D-ribonucleotide => Nicotinamide-beta-riboside. Nicotinamide D-ribonucleotide + H2O <=> Nicotinamide-beta-riboside + Orthophosphate (R02323, EC 3.1.3.5). Catalysed by 5'-nucleotidase: LQ777_06875; 5'/3'-nucleotidase: surE.

## Modules complete in this genome
NAD biosynthesis, aspartate => quinolinate => NAD (M00115)
